MapMan bin: Protein biosynthesis > ribosome biogenesis > rRNA biosynthesis > ITS1 rRNA removal > pre-rRNA cleavage factor (SLX9)
Species: Eragrostis curvula
Database: MapMan bin assignment (PLAZA 5.0)
Identifier: 17.1.1.8.2
Parent bin: Protein biosynthesis > ribosome biogenesis > rRNA biosynthesis > ITS1 rRNA removal

Genes assigned to this bin (2):
- EJB05_03234
- EJB05_03238
